Molybdopterin biosynthesis in Candidatus Promineifilum breve Cfx-K

Genome GCF_900066015.1 (Chloroflexota); 10 of 12 orthologous groups present.

- ModA, ABC-type molybdate transport system, periplasmic component (COG0725): CFX0092_RS05695 (WP_095042594.1, 302 aa)
- ModB, ABC-type molybdate transport system, permease component (COG4149): CFX0092_RS05690 (WP_095042593.1, 279 aa)
- MoaA, GTP 3',8-cyclase MoaA (COG2896; EC 4.1.99.22): CFX0092_RS00780 (WP_095041707.1, 326 aa)
  GTP + AH2 + S-adenosyl-L-methionine = (8S)-3',8-cyclo-7,8-dihydroguanosine 5'-triphosphate + 5'-deoxyadenosine + L-methionine + A + H(+)
- MoaC, Molybdenum cofactor biosynthesis enzyme MoaC (COG0315; EC 4.6.1.17): CFX0092_RS12120 (WP_095043788.1, 162 aa)
  (8S)-3',8-cyclo-7,8-dihydroguanosine 5'-triphosphate = cyclic pyranopterin phosphate + diphosphate
- MoaE, Molybdopterin synthase catalytic subunit MoaE (COG0314; EC 2.8.1.12): CFX0092_RS12115 (WP_095043787.1, 288 aa)
  2 [molybdopterin-synthase sulfur-carrier protein]-C-terminal-Gly-aminoethanethioate + cyclic pyranopterin phosphate + H2O = molybdopterin + 2 [molybdopterin-synthase sulfur-carrier protein]-C-terminal Gly-Gly + 2 H(+)
- MoaD, Molybdopterin synthase sulfur carrier subunit MoaD (COG1977; EC 2.8.1.12): CFX0092_RS05155 (WP_095042497.1, 90 aa), CFX0092_RS05745 (WP_095042603.1, 85 aa), CFX0092_RS12115 (WP_095043787.1, 288 aa)
  2 [molybdopterin-synthase sulfur-carrier protein]-C-terminal-Gly-aminoethanethioate + cyclic pyranopterin phosphate + H2O = molybdopterin + 2 [molybdopterin-synthase sulfur-carrier protein]-C-terminal Gly-Gly + 2 H(+)
- MobA, Molybdopterin-guanine dinucleotide biosynthesis protein A (COG0746; EC 2.7.7.77): CFX0092_RS04220 (WP_095042332.1, 263 aa), CFX0092_RS20150 (WP_095045457.1, 193 aa)
  Mo-molybdopterin + GTP + H(+) = Mo-molybdopterin guanine dinucleotide + diphosphate
- ThiF, Molybdopterin biosynthesis adenylyltransferase (COG0476; EC 2.7.7.80): CFX0092_RS05170 (WP_173776333.1, 401 aa), CFX0092_RS15905 (WP_095044491.1, 393 aa)
  [molybdopterin-synthase sulfur-carrier protein]-C-terminal Gly-Gly + ATP + H(+) = [molybdopterin-synthase sulfur-carrier protein]-C-terminal Gly-Gly-AMP + diphosphate
- MoeA, Molybdopterin Mo-transferase (COG0303; EC 2.10.1.1): CFX0092_RS01400 (WP_095041819.1, 417 aa), CFX0092_RS02820 (WP_095042072.1, 421 aa), CFX0092_RS08330 (WP_095043082.1, 703 aa)
  adenylyl-molybdopterin + molybdate = Mo-molybdopterin + AMP + H(+)
- MoaB, Molybdopterin adenylyltransferase MoaB/MogA (COG0521; EC 2.7.7.75): CFX0092_RS13205 (WP_095043989.1, 166 aa)
  molybdopterin + ATP + H(+) = adenylyl-molybdopterin + diphosphate
Not found in this genome: ModC (COG4148), MobB (COG1763)
